Isopentenyl diphosphate biosynthesis via DXP pathway in Litoreibacter arenae DSM 19593

Class: Isoprenoid biosynthesis. Proteins placed by automatic annotation (unreviewed entries).

Sub-pathway: isopentenyl diphosphate from 1-deoxy-D-xylulose 5-phosphate
Step 1 of 6: 1-deoxy-D-xylulose-5-phosphate reductoisomerase (EC 1.1.1.267). Genes: dxr (thalar_01845, S9QHI9)
  2-C-methyl-D-erythritol 4-phosphate + NADP(+) = 1-deoxy-D-xylulose 5-phosphate + NADPH + H(+) [RHEA:13717]
Step 4 of 6: 2-C-methyl-D-erythritol 2,4-cyclodiphosphate synthase (EC 4.6.1.12); 2-C-methyl-D-erythritol 4-phosphate cytidylyltransferase (EC 2.7.7.60). Genes: ispDF (thalar_01639, S9S259)
  4-CDP-2-C-methyl-D-erythritol 2-phosphate = 2-C-methyl-D-erythritol 2,4-cyclic diphosphate + CMP [RHEA:23864]
  2-C-methyl-D-erythritol 4-phosphate + CTP + H(+) = 4-CDP-2-C-methyl-D-erythritol + diphosphate [RHEA:13429]
Step 5 of 6: (E)-4-hydroxy-3-methylbut-2-enyl-diphosphate synthase (flavodoxin) (EC 1.17.7.3). Genes: ispG (thalar_02031, S9QCQ6)
  (2E)-4-hydroxy-3-methylbut-2-enyl diphosphate + oxidized [flavodoxin] + H2O + 2 H(+) = 2-C-methyl-D-erythritol 2,4-cyclic diphosphate + reduced [flavodoxin] [RHEA:43604]
Step 6 of 6: 4-hydroxy-3-methylbut-2-enyl diphosphate reductase (EC 1.17.7.4). Genes: ispH (thalar_02677, S9QBF1)
  isopentenyl diphosphate + 2 oxidized [2Fe-2S]-[ferredoxin] + H2O = (2E)-4-hydroxy-3-methylbut-2-enyl diphosphate + 2 reduced [2Fe-2S]-[ferredoxin] + 2 H(+) [RHEA:24488]
  dimethylallyl diphosphate + 2 oxidized [2Fe-2S]-[ferredoxin] + H2O = (2E)-4-hydroxy-3-methylbut-2-enyl diphosphate + 2 reduced [2Fe-2S]-[ferredoxin] + 2 H(+) [RHEA:24825]
